# Carbohydrate metabolism > mannose metabolism > phosphomannose isomerase (PMI)

Organism: Brassica napus
Source: MapMan bin assignment (PLAZA 5.0)

Genes assigned to this bin (6):
C09p75770, A02p13900, BNapus_Darmor_BZH_scaffold_99p00090, BNapus_Darmor_BZH_scaffold_122p00070, C02p22400, A05p45250

Identifier: 3.6.1
Parent bin: Carbohydrate metabolism > mannose metabolism
